Coenzyme A biosynthesis in Bordetella genomosp. 5

Class: Cofactor biosynthesis. Proteins placed by automatic annotation (unreviewed entries).

Sub-pathway: CoA from (R)-pantothenate
Step 1 of 5: pantothenate kinase (EC 2.7.1.33). Genes: coaX (CAL25_00165, A0A261TZR2)
  (R)-pantothenate + ATP = (R)-4'-phosphopantothenate + ADP + H(+) [RHEA:16373]
Step 3 of 5: phosphopantothenoylcysteine decarboxylase (EC 4.1.1.36); phosphopantothenate--cysteine ligase (CTP) (EC 6.3.2.5). Genes: coaBC (CAL25_05905, A0A261TUZ9)
  N-[(R)-4-phosphopantothenoyl]-L-cysteine + H(+) = (R)-4'-phosphopantetheine + CO2 [RHEA:16793]
  (R)-4'-phosphopantothenate + L-cysteine + CTP = N-[(R)-4-phosphopantothenoyl]-L-cysteine + CMP + diphosphate + H(+) [RHEA:19397]
Step 4 of 5: pantetheine-phosphate adenylyltransferase (EC 2.7.7.3). Genes: coaD (CAL25_22240, A0A261T723)
  (R)-4'-phosphopantetheine + ATP + H(+) = 3'-dephospho-CoA + diphosphate [RHEA:19801]
Step 5 of 5: dephospho-CoA kinase (EC 2.7.1.24). Genes: coaE (CAL25_03480, A0A261U0R9)
  3'-dephospho-CoA + ATP = ADP + CoA + H(+) [RHEA:18245]
